Organism: Eubacterium barkeri. Proteins placed by automatic annotation (unreviewed entries).

Member: glycine hydroxymethyltransferase (EC 2.1.2.1). Genes: glyA (SAMN04488579_1337, A0A1H3JRM6)
  (6R)-5,10-methylene-5,6,7,8-tetrahydrofolate + glycine + H2O = (6S)-5,6,7,8-tetrahydrofolate + L-serine [RHEA:15481]
Member: methylenetetrahydrofolate reductase (NADH) (EC 1.5.1.54); methylenetetrahydrofolate reductase [NAD(P)H] (EC 1.5.1.20). Genes: SAMN04488579_10770 (A0A1H3EJV6)
  (6S)-5-methyl-5,6,7,8-tetrahydrofolate + NAD(+) = (6R)-5,10-methylene-5,6,7,8-tetrahydrofolate + NADH + H(+) [RHEA:19821]
Member: formate--tetrahydrofolate ligase (EC 6.3.4.3). Genes: fhs (SAMN04488579_10774, A0A1H3EIA4)
  (6S)-5,6,7,8-tetrahydrofolate + formate + ATP = (6R)-10-formyltetrahydrofolate + ADP + phosphate [RHEA:20221]
Member: methylenetetrahydrofolate dehydrogenase (NADP(+)) (EC 1.5.1.5); methenyltetrahydrofolate cyclohydrolase (EC 3.5.4.9). Genes: folD (SAMN04488579_10772, A0A1H3EHQ0)
  (6R)-5,10-methylene-5,6,7,8-tetrahydrofolate + NADP(+) = (6R)-5,10-methenyltetrahydrofolate + NADPH [RHEA:22812]
  (6R)-5,10-methenyltetrahydrofolate + H2O = (6R)-10-formyltetrahydrofolate + H(+) [RHEA:23700]

Pathway: tetrahydrofolate interconversion (one-carbon metabolism) in Eubacterium barkeri.
